Biotin biosynthesis in Dendronalium phyllosphericum CENA369

Class: Cofactor biosynthesis. Proteins placed by automatic annotation (unreviewed entries).

Sub-pathway: biotin from 7,8-diaminononanoate
Step 1 of 2: dethiobiotin synthase (EC 6.3.3.3). Genes: bioD (I8752_19835, A0A8J7LGS9)
  (7R,8S)-7,8-diammoniononanoate + CO2 + ATP = (4R,5S)-dethiobiotin + ADP + phosphate + 3 H(+) [RHEA:15805]
  (7R,8S)-8-amino-7-(carboxyamino)nonanoate + ATP = (4R,5S)-dethiobiotin + ADP + phosphate + H(+) [RHEA:63684]
Step 2 of 2: biotin synthase (EC 2.8.1.6). Genes: bioB (I8752_18215, A0A8J7I2Q1)
  (4R,5S)-dethiobiotin + (sulfur carrier)-SH + 2 reduced [2Fe-2S]-[ferredoxin] + 2 S-adenosyl-L-methionine = (sulfur carrier)-H + biotin + 2 5'-deoxyadenosine + 2 L-methionine + 2 oxidized [2Fe-2S]-[ferredoxin] [RHEA:22060]

Not placed at a step:
Member: 8-amino-7-oxononanoate synthase (EC 2.3.1.47). Genes: bioF (I8752_01090, A0A8J7LB82)
  6-carboxyhexanoyl-[ACP] + L-alanine + H(+) = (8S)-8-amino-7-oxononanoate + holo-[ACP] + CO2 [RHEA:42288]
Member: 8-amino-7-oxononanoate carboxylating dehydrogenase (EC 2.6.1.121). Genes: bioU (I8752_23195, A0A8J7IFY7)
  N(6)-[(2S,3R)-2-amino-8-carboxyoctan-3-yl]-L-lysyl-[protein] + CO2 + NAD(+) + H2O = (7R,8S)-8-amino-7-(carboxyamino)nonanoate + (S)-2-amino-6-oxohexanoyl-[protein] + NADH + 3 H(+) [RHEA:63676]
  (8S)-8-amino-7-oxononanoate + L-lysyl-[protein] + NADPH + H(+) = N(6)-[(2S,3R)-2-amino-8-carboxyoctan-3-yl]-L-lysyl-[protein] + NADP(+) + H2O [RHEA:63664]
  N(6)-[(2S,3R)-2-amino-8-carboxyoctan-3-yl]-L-lysyl-[protein] + CO2 + NADP(+) + H2O = (7R,8S)-8-amino-7-(carboxyamino)nonanoate + (S)-2-amino-6-oxohexanoyl-[protein] + NADPH + 3 H(+) [RHEA:63668]
  (8S)-8-amino-7-oxononanoate + L-lysyl-[protein] + NADH + H(+) = N(6)-[(2S,3R)-2-amino-8-carboxyoctan-3-yl]-L-lysyl-[protein] + NAD(+) + H2O [RHEA:63672]
  (8S)-8-amino-7-oxononanoate + L-lysyl-[protein] + CO2 = (7R,8S)-8-amino-7-(carboxyamino)nonanoate + (S)-2-amino-6-oxohexanoyl-[protein] + 2 H(+) [RHEA:63660]
